Organism: Mycolicibacterium wolinskyi. Proteins placed by automatic annotation (unreviewed entries).

Other members. Genes: AFM11_20035 (A0A132PJD0), AFM11_17570 (A0A132PL91)

Pathway: phospholipid metabolism (lipid metabolism) in Mycolicibacterium wolinskyi.
